Organism: Zea mays Il14H
Source: MaizeGDB_E2P2_Il14H E2P2 pathway table (computationally predicted pathway/genome database)

Steps:
1. ethanol + NAD+ <=> acetaldehyde + NADH + H+ (EC 1.1.1.1)
   enzyme: alcohol dehydrogenase, encoded by Zm00028ab007030, Zm00028ab007040, Zm00028ab027060, Zm00028ab027070, Zm00028ab055560, Zm00028ab057170, Zm00028ab173520, Zm00028ab191060, Zm00028ab266140, Zm00028ab298450
2. acetaldehyde + H2O + NAD+ => acetate + NADH + 2 H+ (EC 1.2.1.3)
   enzyme: aldehyde dehydrogenase (NAD(+)), encoded by Zm00028ab195570, Zm00028ab277980, Zm00028ab339920, Zm00028ab390240
3. coenzyme A + acetate + ATP <=> acetyl-CoA + diphosphate + AMP (EC 6.2.1.1)
   enzyme: acetate--CoA ligase, encoded by Zm00028ab014750, Zm00028ab062100, Zm00028ab085490, Zm00028ab137540, Zm00028ab142010, Zm00028ab249620, Zm00028ab319830, Zm00028ab405130, Zm00028ab406420

Genes (23): Zm00028ab007030, Zm00028ab007040, Zm00028ab027060, Zm00028ab027070, Zm00028ab055560, Zm00028ab057170, Zm00028ab173520, Zm00028ab191060, Zm00028ab266140, Zm00028ab298450, Zm00028ab195570, Zm00028ab277980, Zm00028ab339920, Zm00028ab390240, Zm00028ab014750, Zm00028ab062100, Zm00028ab085490, Zm00028ab137540, Zm00028ab142010, Zm00028ab249620, Zm00028ab319830, Zm00028ab405130, Zm00028ab406420

Pathway name: ethanol degradation II

Identifier: PWY66-21
Pathway class: Ethanol Degradation
Evidence in the reference record: computational

Summary (from the reference record of this pathway):
Trees, unlike herbaceous and lower plants, seem to have constitutively high levels of alcohol dehydrogenase activity in their leaves. Ethanol, the substrate for this enzyme, has been detected in the xylem sap of poplar [PMID 16666209], and ethanol levels in the transpiration stream may rise after fermentation occurs in flooded roots. Trees may use alcohol dehydrogenase-dependent oxidative ethanol degradation to recover the carbon and energy that are invested in ethanol production [PMID 12231807]. There is good evidence for the existence of this pathway in poplar. First of all, when radiolabeled ethanol is applied to exised leaves, labeled acetate is produced [PMID 12231807]. This could be achieved using alcohol dehydrogenase (depicted in this pathway) or catalase as shown in ethanol degradation IV. Alcohol dehydrogenase activity can be detected in poplar leaves, stems, and roots [PMID 16665586, 16666209], indicating that this version of the pathway is likely to exist. In humans, this ethanol degradation pathway begins with conversion of ethanol to acetaldehyde by cytosolic alcohol dehydrogenase. The resulting acetaldehyde passes into the mitochondrial compartment where it is converted to acetate (by mitochondrial aldehyde dehydrogenase).. Plants have both cytosolic and mitochondrial aldehyde dehydrogenases [PMID 16656475] and it is not clear what subcellular movements of intermediate compounds occur in poplar. Experimental support for the last step in this pathway has also been obtained. Labeled TCA cycle intermediates can be identified during ethanol feeding experiments, which is consistent with the labeled acetate being converted to acetyl-CoA and then fed into primary metabolism [PMID 12231807]. Four distinct human ethanol degradation pathways have been described - three oxidative pathways and one nonoxidative pathway (see MetaCyc). The exact set of ethanol degradation mechanisms present in poplar trees have not yet been determined.
